Valine, leucine and isoleucine biosynthesis - Streptomyces kanamyceticus
KEGG pathway ska00290
Organism: Streptomyces kanamyceticus (Prokaryotes > Bacteria > Actinomycetota > Streptomyces)
Derived from the reference map by orthology, which does not show that the pathway is active here.
Class: Metabolism > Amino acid metabolism

Valine/isoleucine biosynthesis, pyruvate => valine / 2-oxobutanoate => isoleucine (module M00019, complete in this genome)
Step 1: Pyruvate => (S)-2-Acetolactate. (S)-2-Acetolactate + CO2 <=> 2 Pyruvate (R00226, EC 2.2.1.6). Catalysed by acetolactate synthase I/II/III large subunit: CP970_12750, CP970_28010, CP970_35055, CP970_35260; acetolactate synthase I/III small subunit: ilvN (CP970_12745).
Step 2: (S)-2-Acetolactate <=> 3-Hydroxy-3-methyl-2-oxobutanoic acid (R05071, EC 1.1.1.86). Catalysed by ketol-acid reductoisomerase: ilvC (CP970_12740).
Step 3: 3-Hydroxy-3-methyl-2-oxobutanoic acid <=> (R)-2,3-Dihydroxy-3-methylbutanoate. (R)-2,3-Dihydroxy-3-methylbutanoate + NADP+ <=> 3-Hydroxy-3-methyl-2-oxobutanoic acid + NADPH + H+ (R04440, EC 1.1.1.86). Catalysed by ketol-acid reductoisomerase: ilvC.
Alternative to steps 2-3: (S)-2-Acetolactate => (R)-2,3-Dihydroxy-3-methylbutanoate. (R)-2,3-Dihydroxy-3-methylbutanoate + NADP+ <=> (S)-2-Acetolactate + NADPH + H+ (R04439, EC 1.1.1.86). Catalysed by ketol-acid reductoisomerase: ilvC.
Step 4: (R)-2,3-Dihydroxy-3-methylbutanoate => 3-Methyl-2-oxobutanoic acid. (R)-2,3-Dihydroxy-3-methylbutanoate <=> 3-Methyl-2-oxobutanoic acid + H2O (R04441, EC 4.2.1.9). Catalysed by dihydroxy-acid dehydratase: CP970_18880.
Step 5: 3-Methyl-2-oxobutanoic acid => L-Valine. L-Valine + 2-Oxoglutarate <=> 3-Methyl-2-oxobutanoic acid + L-Glutamate (R01214, EC 2.6.1.42). Catalysed by branched-chain amino acid aminotransferase: CP970_12620, CP970_36105, CP970_40300.
Step 6: New starting compound: 2-Oxobutanoate => (S)-2-Aceto-2-hydroxybutanoate. Pyruvate + 2-Oxobutanoate <=> (S)-2-Aceto-2-hydroxybutanoate + CO2 (R08648, EC 2.2.1.6). Catalysed by acetolactate synthase I/II/III large subunit: CP970_12750, CP970_28010, CP970_35055, CP970_35260; acetolactate synthase I/III small subunit: ilvN.
Step 7: (S)-2-Aceto-2-hydroxybutanoate <=> (R)-3-Hydroxy-3-methyl-2-oxopentanoate (R05069, EC 1.1.1.86). Catalysed by ketol-acid reductoisomerase: ilvC.
Step 8: (R)-3-Hydroxy-3-methyl-2-oxopentanoate <=> (R)-2,3-Dihydroxy-3-methylpentanoate. (R)-2,3-Dihydroxy-3-methylpentanoate + NADP+ <=> (R)-3-Hydroxy-3-methyl-2-oxopentanoate + NADPH + H+ (R05068, EC 1.1.1.86). Catalysed by ketol-acid reductoisomerase: ilvC.
Step 9: (R)-2,3-Dihydroxy-3-methylpentanoate => (S)-3-Methyl-2-oxopentanoic acid. (R)-2,3-Dihydroxy-3-methylpentanoate <=> (S)-3-Methyl-2-oxopentanoic acid + H2O (R05070, EC 4.2.1.9). Catalysed by dihydroxy-acid dehydratase: CP970_18880.
Step 10: (S)-3-Methyl-2-oxopentanoic acid => L-Isoleucine. L-Isoleucine + 2-Oxoglutarate <=> (S)-3-Methyl-2-oxopentanoic acid + L-Glutamate (R02199, EC 2.6.1.42). Catalysed by branched-chain amino acid aminotransferase: CP970_12620, CP970_36105, CP970_40300.

Leucine biosynthesis, 2-oxoisovalerate => 2-oxoisocaproate (module M00432, complete in this genome)
Step 1: 3-Methyl-2-oxobutanoic acid + Acetyl-CoA => alpha-Isopropylmalate. alpha-Isopropylmalate + CoA <=> Acetyl-CoA + 3-Methyl-2-oxobutanoic acid + H2O (R01213, EC 2.3.3.13). Catalysed by 2-isopropylmalate synthase: CP970_12575, leuA (CP970_29370).
Step 2: alpha-Isopropylmalate <=> (2R,3S)-3-Isopropylmalate. alpha-Isopropylmalate <=> 2-Isopropylmaleate + H2O (R03968, EC 4.2.1.33). Catalysed by 3-isopropylmalate/(R)-2-methylmalate dehydratase large subunit: leuC (CP970_12410); 3-isopropylmalate/(R)-2-methylmalate dehydratase small subunit: leuD (CP970_12405). Then: (2R,3S)-3-Isopropylmalate <=> 2-Isopropylmaleate + H2O (R04001, EC 4.2.1.33). Catalysed by 3-isopropylmalate/(R)-2-methylmalate dehydratase large subunit: leuC; 3-isopropylmalate/(R)-2-methylmalate dehydratase small subunit: leuD.
Step 3: (2R,3S)-3-Isopropylmalate => 4-Methyl-2-oxopentanoate. (2R,3S)-3-Isopropylmalate + NAD+ <=> (2S)-2-Isopropyl-3-oxosuccinate + NADH + H+ (R04426, EC 1.1.1.85). Catalysed by 3-isopropylmalate dehydrogenase: CP970_12625. Then: 4-Methyl-2-oxopentanoate + CO2 <=> (2S)-2-Isopropyl-3-oxosuccinate (R01652). Non-enzymatic.

Isoleucine biosynthesis, pyruvate => 2-oxobutanoate (module M00535, partly present)
Step 1: Pyruvate => (R)-2-Methylmalate. Reaction R07399. No gene is listed for this step.
Step 2: (R)-2-Methylmalate => 2-Methylmaleate. (R)-2-Methylmalate <=> 2-Methylmaleate + H2O (R03896, EC 4.2.1.35). Catalysed by 3-isopropylmalate/(R)-2-methylmalate dehydratase large subunit: leuC; 3-isopropylmalate/(R)-2-methylmalate dehydratase small subunit: leuD.
Step 3: 2-Methylmaleate => D-erythro-3-Methylmalate. 2-Methylmaleate + H2O <=> D-erythro-3-Methylmalate (R03898, EC 4.2.1.35). Catalysed by 3-isopropylmalate/(R)-2-methylmalate dehydratase large subunit: leuC; 3-isopropylmalate/(R)-2-methylmalate dehydratase small subunit: leuD.
Step 4: D-erythro-3-Methylmalate => 2-Oxobutanoate. 2-Oxobutanoate + CO2 + NADH + H+ <=> D-erythro-3-Methylmalate + NAD+ (R00994, EC 1.1.1.85). Catalysed by 3-isopropylmalate dehydrogenase: CP970_12625.

Further reactions
L-Threonine => 2-Oxobutanoate. L-Threonine <=> 2-Oxobutanoate + Ammonia (R00996, EC 4.3.1.19). Catalysed by threonine dehydratase: CP970_15800.
3-Methyl-2-oxobutanoic acid <=> L-Valine. L-Valine + Pyruvate <=> 3-Methyl-2-oxobutanoic acid + L-Alanine (R01215, EC 2.6.1.66). Catalysed by alanine-synthesizing transaminase: CP970_01830, CP970_08135, CP970_15665.
L-Leucine <=> 4-Methyl-2-oxopentanoate. L-Leucine + 2-Oxoglutarate <=> 4-Methyl-2-oxopentanoate + L-Glutamate (R01090, EC 2.6.1.42). Catalysed by branched-chain amino acid aminotransferase: CP970_12620, CP970_36105, CP970_40300.

Modules complete in this genome
Valine/isoleucine biosynthesis, pyruvate => valine / 2-oxobutanoate => isoleucine (M00019)
Isoleucine biosynthesis, threonine => 2-oxobutanoate => isoleucine (M00570)
Leucine biosynthesis, 2-oxoisovalerate => 2-oxoisocaproate (M00432)
